uracil degradation I (reductive)

Organism: Zea mays CML52
Source: MaizeGDB_E2P2_CML52 E2P2 pathway table (computationally predicted pathway/genome database)

Identifier: PWY-3982
Synonyms: β-alanine biosynthesis
Pathway class: β Alanine Biosynthesis; Uracil Degradation
Linked pathways: uracil -> pyrimidine deoxyribonucleosides degradation
Evidence in the reference record: computational

Summary (from the reference record of this pathway):
General Information: Pyrimidines can be catabolized through three different pathways. The best characterized is the reductive pathway (this pathway and thymine degradation(reductive)) in which pyrimidines are reduced toβ-amino acids, CO2 and ammonia. The pathway is found in mammals, microorganisms and plants [PMID 13428755, 13416173, 8650301]. The oxidative pathway is only found in a few bacterial species and has not been characterized nearly as well. In it uracil is converted to urea and malonate via barbiturate [PMID 12981104, 14955523]. A third pathway has recently been discovered in E. coli and other bacteria, but has not been characterized yet [PMID 16540542]. β-alanine is a central component of (R)-pantothenate and γ-butyrobetaine biosynthesis. In bacteria the synthesis of β-alanine occurs through the decarboxylation of L-aspartate. This route of biosynthesis however appears to be unique to prokaryotes and absent in eukaryotes. In several plants species as well as mammals β-alanine was shown to be derived from the degradation of uracil [PMID 8650301]. Radiotracer experiments in germinating grains of Triticum sativum and whole plants of Limonium latifolium showed that uracil can be efficiently converted to the β-alanine. Experiments in Arabidopsis plants indicate that pyrimidine degradation may play an important role in re-allocating nitrogen stored in pyrimidines to general nitrogen metabolism pathways under conditions of low nitrogen [PMID 19413687]. In Arabidopsis thaliana: In Arabidopsis thaliana, at least three different enzymes have been linked to this pathway based on mutant phenotypes. Mutant plants (pyd1, pyd2, and pyd3) have increased levels of uracil and decreased release of labeled CO2 from C14-labeled uracil [PMID 19413687]. Furthermore, pyd2 and pyd3 mutants cannot survive on uracil as their sole nitrogen source indicating that these two enzymes are required for uracil catabolism. pyd1 mutants can survive on uracil and have a higher fraction of labeled uracil metabolized than the other two mutants suggesting that another may catalyze the first reaction in the pathway or that an alternative route of uracil degradation that still includes the second and and third reactions shown in this pathway [PMID 19413687]. Transcripts of all three Arabidopsis genes associated with this pathway (PYD1, 2, and 3), are up-regulated by growth under low nitrogen conditions or in the presence of high levels of uracil [PMID 19413687]. Currently, very little is known about the sub-cellular compartmentation of this pathway. But, the finding that PYD1 localizes to the plastid, PYD2 to the secretory system, and PYD3 to the cytosol indicates that this degradation pathway may be associated with more than one organelle [PMID 19413687] and that various intermediates may need to be transported during the catabolic process.

Steps:
1. uracil + NADPH + H+ => 5,6-dihydrouracil + NADP+ (EC 1.3.1.2; 1.3.1.2-RXN)
   no enzyme is linked to this step in the database
2. H2O + 5,6-dihydrouracil => H+ + 3-ureidopropanoate (EC 3.5.2.2; DIHYDROPYRIMIDINASE-RXN)
   enzyme: dihydropyrimidinase, encoded by Zm00019ab141810, Zm00019ab243640, Zm00019ab300100, Zm00019ab369020
3. 3-ureidopropanoate + H2O + 2 H+ => β-alanine + ammonium + CO2 (EC 3.5.1.6; BETA-UREIDOPROPIONASE-RXN)
   enzyme: beta-ureidopropionase, encoded by Zm00019ab309720

Genes (5): Zm00019ab141810, Zm00019ab243640, Zm00019ab300100, Zm00019ab369020, Zm00019ab309720
